Pathway: Sulfur relay system - Liberibacter crescens
KEGG pathway lcc04122
Organism: Liberibacter crescens (Prokaryotes > Bacteria > Alphaproteobacteria > Liberibacter)
Projected from a reference pathway through KEGG orthologs, so not all of it need apply to this organism.
Class: Genetic Information Processing > Folding, sorting and degradation

## Interactions and regulation (reference wiring, genes placed by orthology)
  B488_08750 [iscS] activates B488_01020 [moeZR].

## Genes
  B488_08750: Cysteine desulfurase [K04487; EC 2.8.1.7]
  B488_08530: tRNA (5-methylaminomethyl-2-thiouridylate)-methyltransferase [K00566; EC 2.8.1.13]
  B488_01020: Sulfur carrier protein adenylyltransferase ThiF [K21147; EC 2.7.7.80, 2.7.7.-, 2.8.1.11, 2.8.1.-]
  B488_01040: hypothetical protein [K03154]
